One subsystem of EMBL GEMs Desulfuromonas soudanensis WTL, a genome-scale metabolic model of Desulfuromonas soudanensis WTL: 35 reactions and 30 genes.
The model file names no subsystems; reactions are grouped by the subsystem or pathway that their identifiers have in BiGG, VMH, KEGG or MetaCyc, so a group may be only a fragment of its pathway.

reaction | equation | compartment | EC | gene rule | PMID
Calcium / sodium antiporter (1:1) | Calcium [cytosol] + Sodium [periplasm] <-> Sodium [cytosol] + Calcium [periplasm] | several | - | WP_053552008.1 | -
Chloride transport out via proton antiport (2:1) (periplasm) | H+ [cytosol] + 2 Chloride [periplasm] -> 2 Chloride [cytosol] + H+ [periplasm] | several | - | WP_096335463.1 | -
Cuprous Oxidase (Cu+1) | 4 Cu+ + 4 H+ + O2 -> 4 Cu2+ + 2 H2O | periplasm | 1.16.3 | WP_053550716.1 or WP_096335481.1 | -
Copper transport in via permease (no H+) | Cu2+ [periplasm] -> Cu2+ [cytosol] | several | - | WP_082351391.1 | -
Copper (Cu+2) ABC transporter (periplasm) | ATP [cytosol] + Cu2+ [cytosol] + H2O [cytosol] -> ADP [cytosol] + H+ [cytosol] + Phosphate [cytosol] + Cu2+ [periplasm] | several | 3.6.3.4 | WP_082351393.1 | -
Fe-enterobactin transport via ABC system (periplasm) | ATP [cytosol] + H2O [cytosol] + Fe-enterobactin [periplasm] -> ADP [cytosol] + Fe-enterobactin [cytosol] + H+ [cytosol] + Phosphate [cytosol] | several | 3.6.3.34 | - | -
Fe-enterobactin reduction (Fe(III)-unloading) | 2 Fe-enterobactin + Reduced FMN -> 2 Enterochelin + 2 Fe2+ + FMN + 2 H+ | cytosol | - | - | -
Iron (Fe+2) transport out via proton antiport (periplasm) | Fe2+ [cytosol] + H+ [periplasm] -> H+ [cytosol] + Fe2+ [periplasm] | several | - | WP_053550611.1 | -
Iron (II) transport via ABC system (periplasm) | ATP [cytosol] + H2O [cytosol] + Fe2+ [periplasm] -> ADP [cytosol] + Fe2+ [cytosol] + H+ [cytosol] + Phosphate [cytosol] | several | - | WP_053549515.1 | -
Iron (+2) transport in via permease (no H+) | Fe2+ [periplasm] -> Fe2+ [cytosol] | several | - | WP_082351391.1 | -
Ferroxidase | 4 Fe2+ + 4 H+ + O2 -> 4 Fe3+ + 2 H2O | periplasm | 1.16.3.1 | WP_053550716.1 or WP_096335481.1 | -
Enterochelin transport (secretion periplasm) | Enterochelin [periplasm] + H+ [periplasm] -> H+ [cytosol] + Enterochelin [extracellular space] | several | - | WP_053551373.1 | -
Magnesium (Mg+2) ABC transporter (ubtake, periplasm) | ATP [cytosol] + H2O [cytosol] + Magnesium [periplasm] -> ADP [cytosol] + H+ [cytosol] + Magnesium [cytosol] + Phosphate [cytosol] | several | 3.6.3.2 | WP_053549489.1 or WP_053551173.1 | -
Molybdate transport via ABC system (periplasm) | ATP [cytosol] + H2O [cytosol] + Molybdate [periplasm] -> ADP [cytosol] + H+ [cytosol] + Molybdate [cytosol] + Phosphate [cytosol] | several | 3.6.3.29 | WP_053551294.1 and WP_053551295.1 and WP_053551296.1 | -
Nitrious oxide transport (diffusion) | Nitrous oxide [periplasm] <-> Nitrous oxide [cytosol] | several | - | none (spontaneous) | -
Sodium proton antiporter (H:NA is 2) (periplasm) | Sodium [cytosol] + 2 H+ [periplasm] -> 2 H+ [cytosol] + Sodium [periplasm] | several | - | WP_053549501.1 | -
Sodium transport out via proton antiport (cytoplasm to periplasm) | Sodium [cytosol] + H+ [periplasm] -> H+ [cytosol] + Sodium [periplasm] | several | - | WP_053551333.1 | -
Ammonia reversible transport (periplasm) | Ammonium [periplasm] <-> Ammonium [cytosol] | several | - | none (spontaneous) | -
Nitrite transport in via proton symport, reversible (periplasm) | H+ [periplasm] + Nitrite [periplasm] <-> H+ [cytosol] + Nitrite [cytosol] | several | - | - | -
O2 transport via diffusion (periplasm) | O2 [periplasm] <-> O2 [cytosol] | several | - | none (spontaneous) | -
Phosphate transport via ABC system (uptake, periplasm) | ATP [cytosol] + H2O [cytosol] + Phosphate [periplasm] -> ADP [cytosol] + H+ [cytosol] + 2 Phosphate [cytosol] | several | 3.6.3.27 | WP_053549126.1 and WP_053549127.1 and WP_053549128.1 and WP_082350977.1 | -
Sulfate transport in via proton symport (periplasm to cytoplasm) | H+ [periplasm] + Sulfate [periplasm] -> H+ [cytosol] + Sulfate [cytosol] | several | - | - | -
Cadmium (Cd+2) transport out via proton antiport (periplasm) | Cadmium [cytosol] + H+ [periplasm] -> H+ [cytosol] + Cadmium [periplasm] | several | - | WP_053549281.1 or WP_053550611.1 | -
Cadmium (+2) transport in via permease (no H+) | Cadmium [periplasm] -> Cadmium [cytosol] | several | - | WP_082351391.1 | -
Cobalt (Co+2) transport out via proton antiport (periplasm) | Co2+ [cytosol] + H+ [periplasm] -> H+ [cytosol] + Co2+ [periplasm] | several | - | WP_053549281.1 or WP_053550611.1 | -
Cobalt transport in via permease (no H+) | Co2+ [periplasm] -> Co2+ [cytosol] | several | - | WP_082351391.1 | -
Potassium transport in via proton symport (periplasm) | H+ [periplasm] + Potassium [periplasm] -> H+ [cytosol] + Potassium [cytosol] | several | - | WP_053551818.1 | -
Potassium transport out via proton antiport (periplasm) | Potassium [cytosol] + H+ [periplasm] -> H+ [cytosol] + Potassium [periplasm] | several | - | WP_053552216.1 or WP_082351259.1 | -
Manganese (Mn+2) transport out via proton antiport (periplasm) | Mn2+ [cytosol] + H+ [periplasm] -> H+ [cytosol] + Mn2+ [periplasm] | several | - | WP_053549281.1 or WP_053550611.1 | -
Manganese transport in via permease (no H+) | Mn2+ [periplasm] -> Mn2+ [cytosol] | several | - | WP_082351391.1 | -
Nickle (Ni+2) transport out via proton antiport (periplasm) | Nickel [cytosol] + H+ [periplasm] -> H+ [cytosol] + Nickel [periplasm] | several | - | WP_053549281.1 or WP_053550611.1 | -
Nickel transport via ABC system (uptake, periplasm) | ATP [cytosol] + H2O [cytosol] + Nickel [periplasm] -> ADP [cytosol] + H+ [cytosol] + Nickel [cytosol] + Phosphate [cytosol] | several | 3.6.3.24 | WP_053549640.1 and WP_053549645.1 and WP_053552274.1 | -
Zinc (Zn+2) transport out via proton antiport (periplasm) | Zinc [cytosol] + H+ [periplasm] -> H+ [cytosol] + Zinc [periplasm] | several | - | WP_053549281.1 or WP_053550611.1 | -
Zinc transport in via permease (no H+) | Zinc [periplasm] -> Zinc [cytosol] | several | - | WP_082351391.1 | -
Zinc (Zn+2) transport via ABC system (periplasm) | ATP [cytosol] + H2O [cytosol] + Zinc [periplasm] -> ADP [cytosol] + H+ [cytosol] + Phosphate [cytosol] + Zinc [cytosol] | several | 3.6.3.5 | WP_053551323.1 and WP_053551325.1 and WP_096335485.1 | -

Subsystem: Inorganic Ion Transport and Metabolism